Organism: Candidatus Planktophila vernalis. Proteins placed by automatic annotation (unreviewed entries).

Sub-pathway: menaquinol from 1,4-dihydroxy-2-naphthoate
Step 1 of 2: 1,4-dihydroxy-2-naphthoate polyprenyltransferase (EC 2.5.1.74). Genes: menA (A7sIIA15_00640, A0A249KRL4)
  an all-trans-polyprenyl diphosphate + 1,4-dihydroxy-2-naphthoate + H(+) = a 2-demethylmenaquinol + CO2 + diphosphate [RHEA:26478]
Step 2 of 2: demethylmenaquinone methyltransferase (EC 2.1.1.163). Genes: menG (A7sIIA15_00675, A0A249KRK2)
  a 2-demethylmenaquinol + S-adenosyl-L-methionine = a menaquinol + S-adenosyl-L-homocysteine + H(+) [RHEA:42640]

Not placed at a step:
Member: 2-succinyl-5-enolpyruvyl-6-hydroxy-3-cyclohexene-1-carboxylic-acid synthase (EC 2.2.1.9). Genes: menD (A7sIIA15_00660, A0A249KRQ3)
  isochorismate + 2-oxoglutarate + H(+) = 5-enolpyruvoyl-6-hydroxy-2-succinyl-cyclohex-3-ene-1-carboxylate + CO2 [RHEA:25593]
Member: 1,4-dihydroxy-2-naphthoyl-CoA synthase (EC 4.1.3.36). Genes: menB (A7sIIA15_00650, A0A249KV05)
  2-succinylbenzoyl-CoA + H(+) = 1,4-dihydroxy-2-naphthoyl-CoA + H2O [RHEA:26562]

Pathway: menaquinone biosynthesis (quinol/quinone metabolism) in Candidatus Planktophila vernalis.
